# Protein translocation > peroxisome > PEX19 insertion system > PEX3-recruiting component PEX16

Organism: Oryza sativa ssp. japonica
Source: MapMan bin assignment (PLAZA 5.0)

Genes assigned to this bin (1):
- LOC4328136 (peroxisome biogenesis protein 16)

Identifier: 23.4.2.3
Parent bin: Protein translocation > peroxisome > PEX19 insertion system
